Salvage Pathways of Pyrimidine Deoxyribonucleotides (SMP0475429)

Organism: Bacteroides intestinalis
Category: Metabolite Pathway / Metabolic
Propagated by homology from SMP0002073

Proteins:
Nucleoside permease nupG

Genes in the diagram:
HMPREF2531_02669, DWX27_11555

Compounds and other labels in the diagram:
5-Thymidylic acid; Adenosine diphosphate; Adenosine triphosphate; Ammonium; Deoxycytidine; Deoxyribose 1-phosphate; Deoxyuridine; Hydrogen Ion; Magnesium; Phosphate; Protein; Thymidine; Thymine; Uracil; Water

Summary:
The pathway begins with the introduction of deoxycytidine into the cytosol, either through a nupG symporter or a nupC symporter. Once inside it is deaminated when reacting with a water molecule, a hydrogen ion and a deoxycytidine deaminase resulting in the release of an ammonium and a deoxyuridine. Deoxyuridine can also be imported through a nupG symporter or a nupC symporter. Deoxyuridine can react with an ATP through a deoxyuridine kinase resulting in the release of a ADP , a hydrogen ion and a dUMP. Deoxyuridine can also react with a phosphate through a uracil phosphorylase resulting in the release of a uracil and a deoxy-alpha-D-ribose 1-phosphate. This compound in turn reacts with a thymine through a thymidine phosphorylase resulting in the release of a phosphate and a thymidine. Thymidine in turn reacts with an ATP through a thymidine kinase resulting in a release of an ADP, a hydrogen ion and a dTMP